Organism: Haloactinospora alba. Proteins placed by automatic annotation (unreviewed entries).

Sub-pathway: UMP from uracil
Step 1 of 1: uracil phosphoribosyltransferase (EC 2.4.2.9). Genes: upp (FHX37_3904, A0A543N9Q9)
  UMP + diphosphate = 5-phospho-alpha-D-ribose 1-diphosphate + uracil [RHEA:13017]

Pathway: UMP biosynthesis via salvage pathway (pyrimidine metabolism) in Haloactinospora alba.
